Organism: Duncaniella muris. Proteins placed by automatic annotation (unreviewed entries).

Sub-pathway: CDP-diacylglycerol from sn-glycerol 3-phosphate
Step 3 of 3: phosphatidate cytidylyltransferase (EC 2.7.7.41). Genes: C5O23_02740 (A0A2V1INF9)
  a 1,2-diacyl-sn-glycero-3-phosphate + CTP + H(+) = a CDP-1,2-diacyl-sn-glycerol + diphosphate [RHEA:16229]

Pathway: CDP-diacylglycerol biosynthesis (phospholipid metabolism) in Duncaniella muris.
